Pathway: Sulfur metabolism - Flammeovirga kamogawensis
KEGG pathway fka00920
Organism: Flammeovirga kamogawensis (Prokaryotes > Bacteria > Bacteroidota > Flammeovirga)
The steps and any description are KEGG's general ones. This genome's genes are matched to them by orthology.
Class: Metabolism > Energy metabolism

[Assimilatory sulfate reduction, sulfate => H2S (module M00176, complete in this genome)]
(1) Sulfate <=> Adenylyl sulfate. ATP + Sulfate <=> Diphosphate + Adenylyl sulfate (R00529, EC 2.7.7.4). Catalysed by sulfate adenylyltransferase subunit 1: cysN (KM029_00280), cysN (KM029_05990), cysN (KM029_14775); sulfate adenylyltransferase subunit 2: cysD (KM029_00275), cysD (KM029_05985), cysD (KM029_14780).
(2) Adenylyl sulfate => 3'-Phosphoadenylyl sulfate. ATP + Adenylyl sulfate <=> ADP + 3'-Phosphoadenylyl sulfate (R00509, EC 2.7.1.25). Catalysed by adenylylsulfate kinase: cysC (KM029_00270), cysC (KM029_05980).
(3) 3'-Phosphoadenylyl sulfate => Sulfite. Thioredoxin + 3'-Phosphoadenylyl sulfate <=> Thioredoxin disulfide + Sulfite + Adenosine 3',5'-bisphosphate (R02021, EC 1.8.4.8). Catalysed by phosphoadenosine phosphosulfate reductase: KM029_17275.
(4) Sulfite <=> Hydrogen sulfide. Hydrogen sulfide + 6 Oxidized ferredoxin + 3 H2O <=> Sulfite + 6 Reduced ferredoxin + 6 H+ (R00859, EC 1.8.7.1). Catalysed by sulfite reductase (ferredoxin): KM029_06520.

[Cysteine biosynthesis, serine => cysteine (module M00021, complete in this genome)]
(1) L-Serine => O-Acetyl-L-serine. L-Serine + Acetyl-CoA <=> O-Acetyl-L-serine + CoA (R00586, EC 2.3.1.30). Catalysed by serine O-acetyltransferase: KM029_07130.
(2) O-Acetyl-L-serine + Hydrogen sulfide => L-Cysteine. O-Acetyl-L-serine + Hydrogen sulfide <=> L-Cysteine + Acetate (R00897, EC 2.5.1.47). Catalysed by cysteine synthase: cysK (KM029_23960).

[Further reactions]
Thiosulfate => Tetrathionate. 2 Thiosulfate + Decylubiquinone <=> Tetrathionate + Decylubiquinol (R07177, EC 1.8.5.2). Catalysed by thiosulfate dehydrogenase (quinone): KM029_19990.
3'-Phosphoadenylyl sulfate => Adenylyl sulfate. 3'-Phosphoadenylyl sulfate + H2O <=> Adenylyl sulfate + Orthophosphate (R00508, EC 3.1.3.7). Catalysed by 3'(2'), 5'-bisphosphate nucleotidase: cysQ (KM029_01160); bifunctional oligoribonuclease and PAP phosphatase NrnA: KM029_13460.
O-Succinyl-L-homoserine + Hydrogen sulfide => Succinate + L-Homocysteine. O-Succinyl-L-homoserine + Hydrogen sulfide <=> L-Homocysteine + Succinate (R01288, EC 2.5.1.-). Catalysed by O-succinylhomoserine sulfhydrylase: KM029_17580.
Thiosulfate => Sulfite. Thiosulfate + Cyanide ion <=> Sulfite + Thiocyanate (R01931, EC 2.8.1.1). Catalysed by thiosulfate/3-mercaptopyruvate sulfurtransferase: KM029_19360.
L-Homoserine => O-Succinyl-L-homoserine. Succinyl-CoA + L-Homoserine <=> CoA + O-Succinyl-L-homoserine (R01777, EC 2.3.1.46). Catalysed by homoserine O-acetyltransferase/O-succinyltransferase: metX (KM029_00370).

[Modules complete in this genome]
Cysteine biosynthesis, serine => cysteine (M00021)
Assimilatory sulfate reduction, sulfate => H2S (M00176)
